2025493.29 (emmamglass/ProbioticsAndWomensHealth): Arginine and proline metabolism
Organism: Blautia hominis
31 reactions and 44 genes.
The model file names no subsystems; reactions are grouped by the subsystem or pathway that their identifiers have in BiGG, VMH, KEGG or MetaCyc, so a group may be only a fragment of its pathway.
Identifiers like vei:Veis_0353 are KEGG genes, often of other species, which seem to stand in for this genome's matching genes.

reaction | equation | compartment | EC | gene rule | PMID
4-Guanidinobutanamide amidohydrolase | 4-Guanidinobutanamide + H2O => 4-Guanidinobutanoate + NH3 | cytosol | 3.5.1.4 | vei:Veis_0353 or lagg:B0E33_10030 or byl:A4V09_07510 or bpro:PMF13cell1_01233 | -
ARGDC | L-Arginine + H+ <=> Agmatine + CO2 | cytosol | 4.1.1.19 | bpro:PMF13cell1_03253 or bpro:PMF13cell1_01363 | -
Agmatinase | H2O + Agmatine => Putrescine + Urea | cytosol | 3.5.3.11 | bpro:PMF13cell1_01755 or chy:CHY_0471 or bpro:PMF13cell1_03255 | -
Acetyl-Coa:Putrescine N-Acetyltransferase | Acetyl-CoA + Putrescine => N-Acetylputrescine + CoA + H+ | cytosol | 2.3.1.57 | afs:AFR_02185 or fva:FV113G1_00310 or bsl:A7A1_0807 or hall:LC1Hm_2442 or cazo:G3A45_09980 | -
rxn05124 | gamma-L-Glutamylputrescine + H2O + O2 => gamma-glutamyl-gamma-butyraldehyde + H2O2 + NH3 | cytosol | 1.4.3.-, 1.4.3.M3 | btt:HD73_0482 | -
1-pyrroline-5-carboxylate reductase | L-Proline + NADP <=> 1-Pyrroline-5-carboxylate + NADPH + 2 H+ | cytosol | 1.5.1.2 | byl:A4V09_11110 or fpla:A4U99_07255 | -
1-pyrroline-5-carboxylate reductase | NAD + L-Proline <=> NADH + 2 H+ + 1-Pyrroline-5-carboxylate | cytosol | 1.5.1.2 | byl:A4V09_11110 or fpla:A4U99_07255 | -
HPROa | trans-4-Hydroxy-L-proline + NAD <=> 3-Hydroxy-L-1-pyrroline-5-carboxylate + NADH + 2 H+ | cytosol | 1.5.1.2 | byl:A4V09_11110 or fpla:A4U99_07255 | -
L-hydroxyproline dehydrogenase (NADP) | NADP + trans-4-Hydroxy-L-proline <=> NADPH + 2 H+ + 3-Hydroxy-L-1-pyrroline-5-carboxylate | cytosol | 1.5.1.2 | byl:A4V09_11110 or fpla:A4U99_07255 | -
N4-Acetylaminobutanal:NAD+ oxidoreductase | N4-Acetylaminobutanal + H2O + NAD <=> 4-Acetamidobutanoate + NADH + 2 H+ | cytosol | 1.2.1.3 | bpro:PMF13cell1_03297 | -
4-Aminobutyraldehyde:NAD+ oxidoreductase | 4-Aminobutanal + H2O + NADP <=> GABA + NADPH + 2 H+ | cytosol | 1.2.1.3 | bpro:PMF13cell1_03297 | -
1-pyrroline dehydrogenase | H2O + NAD + 4-Aminobutanal <=> NADH + 2 H+ + GABA | cytosol | 1.2.1.-, 1.2.1.19, 1.2.1.3 | bpro:PMF13cell1_03297 | -
Creatinine iminohydrolase | Creatinine + H2O + H+ <=> N-Methylhydantoin + NH3 | cytosol | 3.5.4.1, 3.5.4.21 | loki:Lokiarch_40350 or nma:NMA1129 | -
N-Methylimidazolidine-2,4-dione amidohydrolase (ATP-hydrolysing) | N-Methylhydantoin + 2 H2O + ATP => N-Carbamoylsarcosine + ADP + Phosphate + 2 H+ | cytosol | 3.5.2.14 | mmj:MSMAS_1261 | -
Urea-1-carboxylate amidohydrolase | Allophanate + H2O + 3 H+ => 2 CO2 + 2 NH3 | cytosol | 3.5.1.54 | ndp:E2C04_14660 | -
Creatinine amidohydrolase | Creatinine + H2O <=> Creatine | cytosol | 3.5.2.10 | anr:Ana3638_14905 or bpro:PMF13cell1_00417 | -
2-N-acetyl-L-ornithine:2-oxoglutarate 5-aminotransferase | N-Acetylornithine + 2-Oxoglutarate <=> 2-Acetamido-5-oxopentanoate + L-Glutamate | cytosol | 2.6.1.11 | byl:A4V09_13455 | -
Amino-Acid N-Acetyltransferase | Acetyl-CoA + L-Glutamate => N-Acetyl-L-glutamate + CoA + H+ | cytosol | 2.3.1.1 | parr:EOJ32_00510 or slp:Slip_2173 or bpro:PMF13cell1_01939 or dsy:DSY1415 or dth:DICTH_0800 or tpk:JO40_06040 or byl:A4V09_13465 | -
ACETYLGLUTKIN-RXN | ATP + N-Acetyl-L-glutamate <=> ADP + n-acetylglutamyl-phosphate | cytosol | 2.7.2.8 | byl:A4V09_13460 | -
N-Acetyl-G-Glutamyl-Phosphate Reductase, Irreversible, Mitochondrial | n-acetylglutamyl-phosphate + NADPH + H+ <=> NADP + Phosphate + 2-Acetamido-5-oxopentanoate | cytosol | 1.2.1.38 | bpro:PMF13cell1_02453 | -
2-N-acetyl-L-ornithine:L-glutamate N-acetyltransferase | L-Glutamate + N-Acetylornithine <=> Ornithine + N-Acetyl-L-glutamate | cytosol | 2.3.1.35 | byl:A4V09_13465 | -
Carbamoyl-phosphate:L-ornithine carbamoyltransferase | Ornithine + Carbamoylphosphate => Citrulline + Phosphate + H+ | cytosol | 2.1.3.3 | stq:Spith_0607 or bpro:PMF13cell1_00573 or csci:HDCHBGLK_00892 | -
N-acetyl-L-citrulline amidohydrolase | N-Acetyl-L-citrulline + H2O <=> Acetate + Citrulline | cytosol | 3.5.1.16 | mln:A9174_32060 | -
2-N-acetyl-L-ornithine amidohydrolase | H2O + N-Acetylornithine <=> Acetate + Ornithine | cytosol | 3.5.1.14, 3.5.1.16 | mln:A9174_32060 | -
Ornithine Decarboxylase | Ornithine + H+ => CO2 + Putrescine | cytosol | 4.1.1.17 | nsh:GXM_10276 | -
L-erythro-4-Hydroxyglutamate:2-oxoglutarate aminotransferase | (2S,4R)-2-amino-4-hydroxypentanedioate + 2-Oxoglutarate <=> (2R)-2-hydroxy-4-oxopentanedioate + L-Glutamate | cytosol | 2.6.1.1, 2.6.1.23 | bpro:PMF13cell1_00807 | -
ATP-L-glutamate 5-phosphotransferase | ATP + L-Glutamate <=> ADP + L-Glutamyl 5-phosphate | cytosol | 2.7.2.11 | byl:A4V09_06965 | -
Glutamate-5-Semialdehyde Dehydrogenase, Glyoxysome | L-Glutamyl 5-phosphate + NADPH + H+ => L-Glutamate5-semialdehyde + NADP + Phosphate | cytosol | 1.2.1.41 | byl:A4V09_00510 | -
carbamoyl-phosphate:N2-acetyl-L-ornithine carbamoyltransferase | Carbamoylphosphate + N-Acetylornithine => N-Acetyl-L-citrulline + Phosphate + H+ | cytosol | 2.1.3.9 | bpj:B2904_orf2101 | -
carboxyspermidine carboxy-lyase (spermidine-forming) | (2S)-2-amino-5-[(3-aminopropyl)amino]pentanoate + H+ => CO2 + Spermidine | cytosol | 4.1.1.-, 4.1.1.96 | bpro:PMF13cell1_03257 | -
carboxynorspermidine carboxy-lyase (norspermidine-forming) | (2S)-2-amino-4-[(3-aminopropyl)amino]butanoate + H+ => Bis(3-aminopropyl)amine + CO2 | cytosol | 4.1.1.-, 4.1.1.96 | bpro:PMF13cell1_03257 | -

Genes: stq:Spith_0607, bpro:PMF13cell1_00573, csci:HDCHBGLK_00892, vei:Veis_0353, lagg:B0E33_10030, byl:A4V09_07510, bpro:PMF13cell1_01233, bpro:PMF13cell1_03253, bpro:PMF13cell1_01363, btt:HD73_0482, byl:A4V09_11110, fpla:A4U99_07255, mmj:MSMAS_1261, bpro:PMF13cell1_03297, parr:EOJ32_00510, slp:Slip_2173, bpro:PMF13cell1_01939, dsy:DSY1415, dth:DICTH_0800, tpk:JO40_06040, byl:A4V09_13465, loki:Lokiarch_40350, nma:NMA1129, bpro:PMF13cell1_01755, chy:CHY_0471, bpro:PMF13cell1_03255, ndp:E2C04_14660, anr:Ana3638_14905, bpro:PMF13cell1_00417, byl:A4V09_13455, mln:A9174_32060, bpro:PMF13cell1_00807, byl:A4V09_00510, bpj:B2904_orf2101, afs:AFR_02185, fva:FV113G1_00310, bsl:A7A1_0807, hall:LC1Hm_2442, cazo:G3A45_09980, bpro:PMF13cell1_02453, bpro:PMF13cell1_03257, byl:A4V09_13460, byl:A4V09_06965, nsh:GXM_10276